Lysine biosynthesis I

Organism: Glycine max
Source: Plant Reactome R-GMA-1119273; GO: obsolete L-lysine biosynthetic process via diaminopimelate and N-succinyl-2-amino-6-ketopimelate (GO:0033359)

Inferred computationally, by protein orthology, from the curated rice pathway; names of forms and residue numbers follow that pathway's proteins.

Part of: Amino acid biosynthesis

Steps, following the curated links (steps without a link are placed after those that make their inputs):

Step 1: aspartate kinase
Inputs: L-Asp + ATP
Outputs: L-aspartyl-4-phosphate + ADP
Compartment: cytosol
Catalysed by: aspartate kinase, aspartate kinase activity (EC 2.7.2.4)
Where:
  L-Asp = L-aspartate(1-)
  L-aspartyl-4-phosphate = 4-phospho-L-aspartic acid
  aspartate kinase = any of Homologues of aspartokinase (LOC_OS03G63330.1), Homologues of bifunctional aspartokinase/homoserine dehydrogenase (LOC_OS08G25390.1)
  Homologues of aspartokinase (LOC_OS03G63330.1) = any of LOC100803204, LOC100792482, LOC100805860, LOC547546
  Homologues of bifunctional aspartokinase/homoserine dehydrogenase (LOC_OS08G25390.1) = any of AK-HSDH, LOC100812202, GLYMA_07G116600, GLYMA_18G002900
Leads to: step 2
Leads on, in another pathway, to: aspartate-semialdehyde dehydrogenase plastidic (in Lysine biosynthesis VI)

Step 2: aspartate-semialdehyde dehydrogenase
Inputs: L-aspartyl-4-phosphate + NADPH + H+
Outputs: L-aspartate-semialdehyde + NADP+ + Pi
Compartment: cytosol
Catalysed by: aspartate-semialdehyde dehydrogenase, aspartate-semialdehyde dehydrogenase (NADP+) activity (EC 1.2.1.11)
Where:
  L-aspartate-semialdehyde = L-aspartic 4-semialdehyde
  aspartate-semialdehyde dehydrogenase = any of Homologues of semialdehyde dehydrogenase (LOC_OS03G42110.1), Homologues of semialdehyde dehydrogenase (LOC_OS03G55280.1)
  Homologues of semialdehyde dehydrogenase (LOC_OS03G42110.1) = any of LOC100801527, LOC100788347
  Homologues of semialdehyde dehydrogenase (LOC_OS03G55280.1) = any of LOC100814757, LOC100793061
Leads to: step 3
Leads on, in another pathway, to: homoserine dehydrogenase (in Homoserine biosynthesis)

Step 3: dihydrodipicolinate synthase
Inputs: L-aspartate-semialdehyde + PYR
Outputs: L-2,3-dihydrodipicolinate + 2 H2O
Compartment: cytosol
Catalysed by: Homologues of dihydrodipicolinate synthase (LOC_OS04G48540.1), 4-hydroxy-tetrahydrodipicolinate synthase activity (EC 4.3.3.7)
Where:
  PYR = pyruvate
  L-2,3-dihydrodipicolinate = (S)-2,3-dihydrodipicolinic acid
  Homologues of dihydrodipicolinate synthase (LOC_OS04G48540.1) = any of LOC100806626, DHPS1, LOC100788930
Leads to: step 4
Leads on, in another pathway, to: dihydrodipicolinate reductase plastidic (in Lysine biosynthesis VI)

Step 4: dihydrodipicolinate reductase
Inputs: L-2,3-dihydrodipicolinate + NAD(P)H + H+
Outputs: tetrahydrodipicolinate + NAD(P)+
Compartment: cytosol
Catalysed by: dihydrodipicolinate reductase, 4-hydroxy-tetrahydrodipicolinate reductase activity (EC 1.17.1.8)
Where:
  NAD(P)H = any of NADH, NADPH
  tetrahydrodipicolinate = (S)-2,3,4,5-tetrahydrodipicolinate(2-)
  NAD(P)+ = any of NAD+, NADP+
  dihydrodipicolinate reductase = any of Homologues of dihydrodipicolinate reductase (LOC_OS03G02570.1), Homologues of semialdehyde dehydrogenase (LOC_OS03G42110.1), Homologues of dihydrodipicolinate reductase (LOC_OS02G24020.1), Homologues of uncharacterized protein ycf39 (LOC_OS08G44000.1), Homologues of glyceraldehyde-3-phosphate dehydrogenase (LOC_OS04G40950.1), Homologues of glyceraldehyde-3-phosphate dehydrogenase (LOC_OS06G45590.1), Homologues of glyceraldehyde-3-phosphate dehydrogenase (LOC_OS08G03290.1)
  Homologues of dihydrodipicolinate reductase (LOC_OS03G02570.1) = any of LOC100795988, LOC100782083
  Homologues of dihydrodipicolinate reductase (LOC_OS02G24020.1) = any of LOC100819889, GLYMA_16G028900
  Homologues of uncharacterized protein ycf39 (LOC_OS08G44000.1) = any of LOC100797608, GLYMA_06G001000
  Homologues of glyceraldehyde-3-phosphate dehydrogenase (LOC_OS04G40950.1) = any of GAPDH, LOC100782924, LOC100810217, LOC100794095, LOC100807342, LOC100783902, GAPC1, LOC100781161
  Homologues of glyceraldehyde-3-phosphate dehydrogenase (LOC_OS06G45590.1) = any of LOC100804853, LOC100789951
  Homologues of glyceraldehyde-3-phosphate dehydrogenase (LOC_OS08G03290.1) = any of GAPDH, LOC100782924, LOC100810217, LOC100794095, LOC100807342, LOC100783902, GAPC1, LOC100781161
Leads on, in another pathway, to: diaminopimelate aminotransferase plastidic (in Lysine biosynthesis VI)

Step 5: diaminopimelate decarboxylase
Inputs: meso-diaminopimelate
Outputs: CO2 + L-Lys
Compartment: cytosol
Catalysed by: Homologues of pyridoxal-dependent decarboxylase protein (LOC_OS02G24354.1), diaminopimelate decarboxylase activity (EC 4.1.1.20)
Where:
  meso-diaminopimelate = meso-2,6-diaminopimelic acid
  L-Lys = L-lysinium(1+)
  Homologues of pyridoxal-dependent decarboxylase protein (LOC_OS02G24354.1) = any of LOC100786832, GLYMA_10G053600, LOC100791677, GLYMA_19G182000

Genes (35): AK-HSDH, DHPS1, GAPC1, GAPDH, GLYMA_06G001000, GLYMA_07G116600, GLYMA_10G053600, GLYMA_16G028900, GLYMA_18G002900, GLYMA_19G182000, LOC100781161, LOC100782083, LOC100782924, LOC100783902, LOC100786832, LOC100788347, LOC100788930, LOC100789951, LOC100791677, LOC100792482, LOC100793061, LOC100794095, LOC100795988, LOC100797608, LOC100801527, LOC100803204, LOC100804853, LOC100805860, LOC100806626, LOC100807342, LOC100810217, LOC100812202, LOC100814757, LOC100819889, LOC547546